Organism: Hoylesella enoeca. Proteins placed by automatic annotation (unreviewed entries).

Member: glucose-6-phosphate isomerase (EC 5.3.1.9). Genes: pgi (AS203_06575, A0A0S2KKG8)
  alpha-D-glucose 6-phosphate = beta-D-fructose 6-phosphate [RHEA:11816]
Member: triose-phosphate isomerase (EC 5.3.1.1). Genes: tpiA (AS203_08950, A0A0S2KNS0)
  D-glyceraldehyde 3-phosphate = dihydroxyacetone phosphate [RHEA:18585]
Member: phosphoenolpyruvate carboxykinase (ATP) (EC 4.1.1.49). Genes: pckA (AS203_11115, A0A0S2KMP1)
  oxaloacetate + ATP = phosphoenolpyruvate + ADP + CO2 [RHEA:18617]

Pathway: gluconeogenesis (carbohydrate biosynthesis) in Hoylesella enoeca.
